Target: Ddx3y
Organism: Rattus norvegicus (translated from human by orthology)
Evidence: text mining, prediction, high-throughput screens or automatic expansion of pathway diagrams; not curated as such by hand
Identifier: C9WPN2

Text-mined or predicted regulation:
Phosphorylation at Tyr64 by Insr [KEA; PMID 17570479]